# Alanine, aspartate and glutamate metabolism - Pusillibacter faecalis
KEGG pathway pfaa00250
Organism: Pusillibacter faecalis (Prokaryotes > Bacteria > Clostridia > Pusillibacter)
Derived from the reference map by orthology, which does not show that the pathway is active here.
Class: Metabolism > Amino acid metabolism

Reactions
L-Glutamate <=> Ammonia + 2-Oxoglutarate. L-Glutamate + NAD+ + H2O <=> 2-Oxoglutarate + Ammonia + NADH + H+ (R00243, EC 1.4.1.3). Catalysed by glutamate dehydrogenase (NAD(P)+): MM59RIKEN_12950.
L-Glutamate <=> Ammonia + 2-Oxoglutarate. L-Glutamate + NADP+ + H2O <=> 2-Oxoglutarate + Ammonia + NADPH + H+ (R00248, EC 1.4.1.13, 1.4.1.3, 1.4.1.4). Catalysed by glutamate dehydrogenase (NAD(P)+): MM59RIKEN_12950; glutamate dehydrogenase (NADP+): gdhA (MM59RIKEN_02090), MM59RIKEN_03810, gdh_1 (MM59RIKEN_16130), gdh_2 (MM59RIKEN_18170), gdh_3 (MM59RIKEN_24390); glutamate synthase (NADPH) small chain: MM59RIKEN_25130.
L-Glutamine + 2-Oxoglutarate => L-Glutamate. 2 L-Glutamate + NADP+ <=> L-Glutamine + 2-Oxoglutarate + NADPH + H+ (R00114, EC 1.4.1.13). Catalysed by glutamate synthase (NADPH) small chain: MM59RIKEN_25130.
L-Glutamate => L-Glutamine. ATP + L-Glutamate + Ammonia <=> ADP + Orthophosphate + L-Glutamine (R00253, EC 6.3.1.2). Catalysed by glutamine synthetase: MM59RIKEN_12990, glnA (MM59RIKEN_13030), MM59RIKEN_17850.
L-Glutamine => Ammonia + L-Glutamate. L-Glutamine + H2O <=> L-Glutamate + Ammonia (R00256, EC 6.3.5.5). Catalysed by carbamoyl-phosphate synthase large subunit: carB1 (MM59RIKEN_13810); carbamoyl-phosphate synthase small subunit: carA (MM59RIKEN_13820).
L-Glutamine => Carbamoyl phosphate. 2 ATP + L-Glutamine + HCO3- + H2O <=> 2 ADP + Orthophosphate + L-Glutamate + Carbamoyl phosphate (R00575, EC 6.3.5.5). Catalysed by carbamoyl-phosphate synthase large subunit: carB1; carbamoyl-phosphate synthase small subunit: carA.
L-Glutamine => D-Glucosamine 6-phosphate. L-Glutamine + D-Fructose 6-phosphate <=> L-Glutamate + D-Glucosamine 6-phosphate (R00768, EC 2.6.1.16). Catalysed by glutamine---fructose-6-phosphate transaminase (isomerizing): glmS (MM59RIKEN_32680).
L-Glutamine => 5-Phosphoribosylamine. 5-Phosphoribosylamine + Diphosphate + L-Glutamate <=> L-Glutamine + 5-Phospho-alpha-D-ribose 1-diphosphate + H2O (R01072, EC 2.4.2.14). Catalysed by amidophosphoribosyltransferase: MM59RIKEN_01990, purF (MM59RIKEN_13060).
L-Aspartate <=> Oxaloacetate. L-Aspartate + 2-Oxoglutarate <=> Oxaloacetate + L-Glutamate (R00355, EC 2.6.1.1). Catalysed by aspartate aminotransferase: aspC_1 (MM59RIKEN_18160), aspC_2 (MM59RIKEN_23780).
L-Aspartate => L-Asparagine. ATP + L-Aspartate + Ammonia <=> AMP + Diphosphate + L-Asparagine (R00483, EC 6.3.1.1). Catalysed by aspartate--ammonia ligase: asnA (MM59RIKEN_33520).
L-Asparagine => L-Aspartate. L-Asparagine + H2O <=> L-Aspartate + Ammonia (R00485, EC 3.5.1.1). Catalysed by L-asparaginase: ansA (MM59RIKEN_08220).
L-Aspartate <=> D-Aspartate (R00491, EC 5.1.1.13). Catalysed by aspartate racemase: MM59RIKEN_25880.
L-Aspartate <=> L-Asparagine. ATP + L-Aspartate + L-Glutamine + H2O <=> AMP + Diphosphate + L-Asparagine + L-Glutamate (R00578, EC 6.3.5.4). Catalysed by asparagine synthase (glutamine-hydrolysing): asnB (MM59RIKEN_13040).
L-Aspartate => N6-(1,2-Dicarboxyethyl)-AMP. GTP + IMP + L-Aspartate <=> GDP + Orthophosphate + N6-(1,2-Dicarboxyethyl)-AMP (R01135, EC 6.3.4.4). Catalysed by adenylosuccinate synthase: purA (MM59RIKEN_19110).
N6-(1,2-Dicarboxyethyl)-AMP => Fumarate. N6-(1,2-Dicarboxyethyl)-AMP <=> Fumarate + AMP (R01083, EC 4.3.2.2). Catalysed by adenylosuccinate lyase: MM59RIKEN_19100.
L-Aspartate => N-Carbamoyl-L-aspartate. Carbamoyl phosphate + L-Aspartate <=> Orthophosphate + N-Carbamoyl-L-aspartate (R01397, EC 2.1.3.2). Catalysed by aspartate carbamoyltransferase catalytic subunit: pyrB (MM59RIKEN_03430); aspartate carbamoyltransferase regulatory subunit: pyrI (MM59RIKEN_03440).
L-Aspartate => N-(L-Arginino)succinate. ATP + L-Citrulline + L-Aspartate <=> AMP + Diphosphate + N-(L-Arginino)succinate (R01954, EC 6.3.4.5). Catalysed by argininosuccinate synthase: MM59RIKEN_06680.
N-(L-Arginino)succinate => Fumarate. N-(L-Arginino)succinate <=> Fumarate + L-Arginine (R01086, EC 4.3.2.1). Catalysed by argininosuccinate lyase: argH (MM59RIKEN_06670).
